One subsystem of AGORA2 Lachnospiraceae nov ERR1203972, a genome-scale metabolic model of Lachnospiraceae nov ERR1203972, version 2.01: 4 reactions and 5 genes.
Reactions are grouped by the subsystem they have in other AGORA2 strains.

- H+ + Oxaloacetate -> CO2 + Pyruvate in the cytoplasm. Oxaloacetate Decarboxylase (EC 1.1.1.38, 1.1.1.40, 4.1.1.-, 4.1.1.3), encoded by ERR1203972.contigs.RAST.CDS.1760 or ERR1203972.contigs.RAST.CDS.1762 or ERR1203972.contigs.RAST.CDS.1761.
- ATP + D-glycerate -> 3-Phospho-D-glycerate + ADP + H+ in the cytoplasm. ATP:(R)-Glycerate 3-Phosphotransferase Ec:2.7.1.31, encoded by ERR1203972.contigs.RAST.CDS.1191.
- Isocitrate + NADP+ <-> oxalatosuccinate(3-) + H+ + NADPH in the cytoplasm. Isocitrate:NADP+ Oxidoreductase (Decarboxylating) Ec:1.1.1.42, encoded by ERR1203972.contigs.RAST.CDS.505.
- oxalatosuccinate(3-) + H+ -> 2-Oxoglutarate + CO2 in the cytoplasm. Oxalosuccinate:NADP+ Oxidoreductase (Decarboxylating) Ec:1.1.1.42, encoded by ERR1203972.contigs.RAST.CDS.505.

Genes: ERR1203972.contigs.RAST.CDS.1760, ERR1203972.contigs.RAST.CDS.1762, ERR1203972.contigs.RAST.CDS.1761, ERR1203972.contigs.RAST.CDS.505, ERR1203972.contigs.RAST.CDS.1191

Subsystem: Unassigned